Organism: Mus musculus (translated from human by orthology)
Evidence: text mining, prediction, high-throughput screens or automatic expansion of pathway diagrams; not curated as such by hand

Text-mined or predicted regulation:
Eif2ak4 (eIF-2-alpha kinase GCN2) acts on [this gene product] [Sparser; PMID 26082174]
Nr1h4 (Bile acid receptor) induces transcription of [this gene product] [ExTRI; PMID 23861371]
Yy1 (Transcriptional repressor protein YY1) induces transcription of [this gene product] [GEREDB; PMID 8882641]
Transcription factors without a cited paper, each regulates transcription of [this gene product]: Cebpa, Ets1, Gata3, Stat1 [PAZAR, DoRothEA confidence D]; Creb3l1, E2f1, Nr2c2 [ReMap, DoRothEA confidence D]
Phosphorylation at Ser52 by Eif2ak4 [Sparser; PMID 26082174]

Target: Atp5f1a
Identifier: Q03265
Protein name: ATP synthase F(1) complex subunit alpha, mitochondrial